L-proline biosynthesis in Mycobacterium angelicum

Class: Amino-acid biosynthesis. Proteins placed by automatic annotation (unreviewed entries).

Sub-pathway: L-glutamate 5-semialdehyde from L-glutamate
Step 1 of 2: glutamate 5-kinase (EC 2.7.2.11). Genes: proB (BST12_23110, A0A1W9ZG42)
  L-glutamate + ATP = L-glutamyl 5-phosphate + ADP [RHEA:14877]
Step 2 of 2: glutamate-5-semialdehyde dehydrogenase (EC 1.2.1.41). Genes: proA (BST12_17140, A0A1W9ZNX8)
  L-glutamate 5-semialdehyde + phosphate + NADP(+) = L-glutamyl 5-phosphate + NADPH + H(+) [RHEA:19541]

Sub-pathway: L-proline from L-glutamate 5-semialdehyde
Step 1 of 1: pyrroline-5-carboxylate reductase (EC 1.5.1.2). Genes: proC (BST12_10800, A0A1W9ZW46)
  L-proline + NADP(+) = (S)-1-pyrroline-5-carboxylate + NADPH + 2 H(+) [RHEA:14109]
  L-proline + NAD(+) = (S)-1-pyrroline-5-carboxylate + NADH + 2 H(+) [RHEA:14105]
